Organism: Boechera stricta
Source: PlantRegMap
Method: promoter motif matches that lie in conserved elements or pass the FunTFBS conservation filter

Targets with a functional binding site (FunTFBS) (44):
Bostr.0556s0660, Bostr.0568s0012, Bostr.1040s0054, Bostr.1040s0080, Bostr.12659s0157, Bostr.13158s0045, Bostr.13671s0201, Bostr.15697s0053, Bostr.18473s0163, Bostr.18473s0232, Bostr.19424s0093, Bostr.20129s0008, Bostr.2199s0012, Bostr.22252s0121, Bostr.22252s0362, Bostr.23794s0767, Bostr.25993s0196, Bostr.25993s0594, Bostr.2618s0012, Bostr.26527s0139, Bostr.26675s0176, Bostr.26675s0391, Bostr.26833s0493, Bostr.26833s0889, Bostr.26959s0024,
Bostr.28794s0028, Bostr.2983s0120, Bostr.2983s0204, Bostr.3288s0039, Bostr.3288s0089, Bostr.3288s0090, Bostr.3751s0021, Bostr.6251s0135, Bostr.6864s0249, Bostr.7128s0095, Bostr.7867s0065, Bostr.7867s0264, Bostr.7867s0849, Bostr.7867s0850, Bostr.7867s1218, Bostr.7867s1219, Bostr.7867s1554, Bostr.7903s0057, Bostr.7903s0058

Targets with a motif in a conserved element (292):
Bostr.25993s0189, Bostr.2392s0016, Bostr.26527s0437, Bostr.10040s0196, Bostr.2902s0150, Bostr.16335s0068, Bostr.2902s0361, Bostr.3288s0083, Bostr.7867s1274, Bostr.19427s0023, Bostr.10089s0017, Bostr.25463s0294, Bostr.19424s1003, Bostr.20903s0107, Bostr.20055s0004, Bostr.0556s0536, Bostr.2570s0032, Bostr.10273s0165, Bostr.0556s0453, Bostr.20505s0022, Bostr.26675s0275, Bostr.4824s0060, Bostr.27991s0126, Bostr.7867s0864, Bostr.19424s0364,
Bostr.25993s0241, Bostr.30275s0331, Bostr.7128s0244, Bostr.18473s0260, Bostr.13671s0129, Bostr.30275s0258, Bostr.5022s0030, Bostr.26833s0422, Bostr.19424s0888, Bostr.20129s0319, Bostr.5325s0001, Bostr.28625s0002, Bostr.3288s0009, Bostr.13158s0324, Bostr.20129s0318, Bostr.10273s0033, Bostr.0556s0240, Bostr.13129s0167, Bostr.7867s0040, Bostr.13158s0190, Bostr.6251s0144, Bostr.2570s0078, Bostr.23794s0640, Bostr.25993s0503, Bostr.26527s0467,
Bostr.26833s0196, Bostr.20505s0076, Bostr.1460s0005, Bostr.24513s0155, Bostr.0568s0085, Bostr.26959s0307, Bostr.22252s0041, Bostr.12302s0160, Bostr.23794s0252, Bostr.25993s0072, Bostr.25463s0227, Bostr.26833s0161, Bostr.12659s0344, Bostr.2983s0198, Bostr.7128s0505, Bostr.0697s0051, Bostr.27895s0135, Bostr.9638s0033, Bostr.2128s0080, Bostr.9345s0057, Bostr.4824s0032, Bostr.3288s0190, Bostr.0556s0067, Bostr.18351s0133, Bostr.12722s0011,
Bostr.19424s0331, Bostr.26959s0401, Bostr.6864s0076, Bostr.18473s0127, Bostr.15654s0061, Bostr.13129s0293, Bostr.13158s0066, Bostr.22157s0091, Bostr.27991s0154, Bostr.12659s0166, Bostr.3288s0008, Bostr.26675s0409, Bostr.29827s0119, Bostr.20129s0434, Bostr.20903s0003, Bostr.0697s0093, Bostr.26833s0322, Bostr.26675s0140, Bostr.7128s0475, Bostr.0597s0088, Bostr.2570s0016, Bostr.7128s0657, Bostr.28625s0318, Bostr.25219s0336, Bostr.19424s0508,
Bostr.7200s0005, Bostr.28625s0039, Bostr.25542s0066, Bostr.24513s0088, Bostr.6864s0259, Bostr.30057s0006, Bostr.10273s0012, Bostr.10689s0060, Bostr.26675s0215, Bostr.0597s0085, Bostr.1460s0128, Bostr.18473s0262, Bostr.20505s0007, Bostr.7867s0478, Bostr.24513s0048, Bostr.20903s0044, Bostr.13671s0216, Bostr.13129s0190, Bostr.23794s0192, Bostr.29827s0174, Bostr.12659s0116, Bostr.20055s0087, Bostr.19424s0321, Bostr.10273s0113, Bostr.25219s0444,
Bostr.10040s0059, Bostr.26833s0110, Bostr.16327s0002, Bostr.7305s0051, Bostr.23794s0097, Bostr.0124s0089, Bostr.15697s0076, Bostr.6864s0079, Bostr.3148s0278, Bostr.7305s0013, Bostr.25993s0122, Bostr.23794s0453, Bostr.6864s0012, Bostr.25219s0372, Bostr.2021s0119, Bostr.20129s0021, Bostr.0568s0215, Bostr.26527s0289, Bostr.6864s0098, Bostr.13208s0003, Bostr.5325s0065, Bostr.19427s0016, Bostr.20055s0006, Bostr.18351s0273, Bostr.10689s0024,
Bostr.20055s0092, Bostr.26833s0236, Bostr.8819s0172, Bostr.13404s0031, Bostr.28625s0257, Bostr.3288s0103, Bostr.26675s0435, Bostr.6251s0071, Bostr.6251s0152, Bostr.25219s0523, Bostr.3288s0189, Bostr.25993s0190, Bostr.2128s0109, Bostr.12722s0006, Bostr.7365s0049, Bostr.3148s0159, Bostr.26833s0125, Bostr.7867s0010, Bostr.26527s0448, Bostr.13129s0280, Bostr.20129s0260, Bostr.6864s0170, Bostr.12659s0125, Bostr.26527s0182, Bostr.0597s0116,
Bostr.0556s0066, Bostr.13671s0222, Bostr.10199s0150, Bostr.2128s0076, Bostr.27991s0114, Bostr.26959s0301, Bostr.0556s0017, Bostr.26833s0609, Bostr.25463s0295, Bostr.0697s0059, Bostr.29246s0042, Bostr.13129s0379, Bostr.10199s0034, Bostr.27895s0108, Bostr.6758s0076, Bostr.27991s0219, Bostr.19424s0528, Bostr.23794s0588, Bostr.29827s0176, Bostr.5325s0035, Bostr.0597s0115, Bostr.28625s0038, Bostr.13129s0420, Bostr.7365s0034, Bostr.26675s0061,
Bostr.19424s0863, Bostr.11793s0071, Bostr.23794s0773, Bostr.29827s0120, Bostr.14547s0019, Bostr.8819s0160, Bostr.20903s0038, Bostr.9345s0065, Bostr.2392s0014, Bostr.13671s0293, Bostr.20910s0011, Bostr.7867s1434, Bostr.13671s0408, Bostr.10273s0238, Bostr.13158s0142, Bostr.7867s1361, Bostr.7128s0258, Bostr.23794s0707, Bostr.11793s0098, Bostr.13208s0007, Bostr.0568s0369, Bostr.25494s0006, Bostr.29223s0045, Bostr.0597s0118, Bostr.7903s0172,
Bostr.20903s0045, Bostr.7867s1419, Bostr.29044s0017, Bostr.19424s0408, Bostr.13175s0099, Bostr.6251s0007, Bostr.3148s0214, Bostr.30275s0055, Bostr.9017s0012, Bostr.22252s0222, Bostr.23794s0667, Bostr.23794s0024, Bostr.6251s0028, Bostr.2392s0011, Bostr.15774s0231, Bostr.19424s0169, Bostr.28625s0052, Bostr.10040s0186, Bostr.25993s0123, Bostr.0697s0105, Bostr.9345s0046, Bostr.28625s0169, Bostr.25219s0112, Bostr.1460s0004, Bostr.15697s0157,
Bostr.2983s0208, Bostr.7128s0596, Bostr.26527s0141, Bostr.29827s0236, Bostr.7867s1107, Bostr.26833s0393, Bostr.21554s0003, Bostr.3640s0170, Bostr.7867s1159, Bostr.30275s0488, Bostr.7867s1303, Bostr.7867s0669, Bostr.26675s0183, Bostr.12659s0384, Bostr.30275s0219, Bostr.11793s0132, Bostr.3359s0136, Bostr.26833s0226, Bostr.6758s0037, Bostr.19424s0905, Bostr.23794s0710, Bostr.7867s0066, Bostr.19424s0277, Bostr.9345s0071, Bostr.25993s0268,
Bostr.22252s0128, Bostr.27991s0026, Bostr.0597s0086, Bostr.7305s0021, Bostr.0556s0401, Bostr.23794s0711, Bostr.20903s0143, Bostr.20129s0184, Bostr.6864s0011, Bostr.19046s0090, Bostr.19424s1140, Bostr.12302s0154, Bostr.23794s0154, Bostr.10040s0290, Bostr.27991s0176, Bostr.29223s0012, Bostr.20129s0261

Regulon: Bostr.0568s0171 targets
